Pathway: Two-component system - Arthrobacter jiangjiafuii
KEGG pathway ajg02020
Organism: Arthrobacter jiangjiafuii (Prokaryotes > Bacteria > Actinomycetota > Arthrobacter)
The steps and any description are KEGG's general ones. This genome's genes are matched to them by orthology.
Class: Environmental Information Processing > Signal transduction

[Interactions and regulation (reference wiring, genes placed by orthology)]
- Key: -> activation, -| inhibition, => induced expression, =| repressed expression, --- binding, -+- dissociation, ..> indirect effect, -/- lost interaction, ... state change.
- Orthophosphate is linked to KKR91_02930 [phoR] group (KKR91_02930 [phoR], KKR91_05025 [phoR], KKR91_05040 [phoR], KKR91_08115 [phoR], KKR91_16455 [phoR]) (relation type not given)
- Orthophosphate is linked to KKR91_02390 [senX3] (relation type not given)
- KKR91_02390 [senX3] -> KKR91_02395 [regX3] (phosphorylation)
- KKR91_02395 [regX3] => pstS; KKR91_02390 [senX3]
- Potassium cation -> KKR91_08690 [kdpD]
- KKR91_08690 [kdpD] -> KKR91_08695 [kdpE] (phosphorylation)
- KKR91_08695 [kdpE] => kdpA; kdpB; kdpC
- KKR91_01430 [desK] -> KKR91_01435 [desR] (phosphorylation)
- KKR91_12495 [mtrB] -> KKR91_12500 [mtrA] (phosphorylation)
- KKR91_12500 [mtrA] => dnaA

[Genes]
- KKR91_02930: histidine kinase [K07636; EC 2.7.13.3]
- KKR91_05025: cell wall metabolism sensor histidine kinase WalK [K07636; EC 2.7.13.3]
- KKR91_05040: PAS domain-containing sensor histidine kinase [K07636; EC 2.7.13.3]
- KKR91_08115: PAS domain-containing protein [K07636; EC 2.7.13.3]
- KKR91_16455: PAS domain S-box protein [K07636; EC 2.7.13.3]
- KKR91_02390: two-component sensor histidine kinase [K07768; EC 2.7.13.3]
- KKR91_02395: response regulator transcription factor [K07776]
- pstS (KKR91_00555): phosphate ABC transporter substrate-binding protein PstS [K02040]
- pstS (KKR91_16505): phosphate ABC transporter substrate-binding protein PstS [K02040]
- KKR91_02165: flagellin [K02406]
- KKR91_02170: flagellin [K02406]
- KKR91_02160: sigma-70 family RNA polymerase sigma factor [K02405]
- KKR91_02255: MotA/TolQ/ExbB proton channel family protein [K02556]
- KKR91_08690: DUF4118 domain-containing protein [K07646; EC 2.7.13.3]
- KKR91_08695: response regulator transcription factor [K07667]
- kdpA (KKR91_08675): potassium-transporting ATPase subunit KdpA [K01546]
- kdpB (KKR91_08680): potassium-transporting ATPase subunit KdpB [K01547; EC 7.2.2.6]
- kdpC (KKR91_08685): potassium-transporting ATPase subunit KdpC [K01548]
- KKR91_09320: COX15/CtaA family protein [K02259; EC 1.17.99.9]
- KKR91_15720: PAS domain S-box protein [K07652; EC 2.7.13.3]
- KKR91_12600: trypsin-like peptidase domain-containing protein [K08372; EC 3.4.21.-]
- KKR91_12495: HAMP domain-containing histidine kinase [K07654; EC 2.7.13.3]
- KKR91_12500: response regulator transcription factor [K07670]
- dnaA (KKR91_00005): chromosomal replication initiator protein DnaA [K02313]
- KKR91_12335: D-alanyl-D-alanine carboxypeptidase family protein [K07260; EC 3.4.17.14]
- KKR91_05610: CoA ester lyase [K01644; EC 4.1.3.34]
- KKR91_16105: CoA ester lyase [K01644; EC 4.1.3.34]
- KKR91_05440: NAD-dependent malic enzyme [K00027; EC 1.1.1.38]
- KKR91_14620: nitrate reductase subunit alpha [K00370; EC 1.7.5.1, 1.7.99.-]
- narH (KKR91_14615): nitrate reductase subunit beta [K00371; EC 1.7.5.1, 1.7.99.-]
- narI (KKR91_14605): respiratory nitrate reductase subunit gamma [K00374; EC 1.7.5.1, 1.7.99.-]
- narJ (KKR91_14610): nitrate reductase molybdenum cofactor assembly chaperone [K00373]
- csrA (KKR91_02310): carbon storage regulator CsrA [K03563]
- KKR91_01430: sensor histidine kinase [K07778; EC 2.7.13.3]
- KKR91_01435: response regulator transcription factor [K07693]
- KKR91_12315: hypothetical protein [K02651]
- tadA (KKR91_12330): Flp pilus assembly complex ATPase component TadA [K02283; EC 7.4.2.8]
- KKR91_14810: TadA family conjugal transfer-associated ATPase [K02283; EC 7.4.2.8]
- KKR91_12325: type II secretion system F family protein [K12510]
- KKR91_14805: hypothetical protein [K12510]
- KKR91_12320: type II secretion system F family protein [K12511]
- KKR91_14800: type II secretion system F family protein [K12511]
- KKR91_11235: P-II family nitrogen regulator [K04751]
- glnA (KKR91_06665): type I glutamate--ammonia ligase [K01915; EC 6.3.1.2]
- glnA (KKR91_06700): type I glutamate--ammonia ligase [K01915; EC 6.3.1.2]
- KKR91_09110: acetyl-CoA C-acetyltransferase [K00626; EC 2.3.1.9]
- KKR91_13570: acetyl-CoA C-acetyltransferase [K00626; EC 2.3.1.9]
- KKR91_15450: acetyl-CoA C-acetyltransferase [K00626; EC 2.3.1.9]
- KKR91_02535: cation:dicarboxylase symporter family transporter [K11103]
- KKR91_06290: cation:dicarboxylase symporter family transporter [K11103]
- KKR91_03315: DctP family TRAP transporter solute-binding subunit [K11688]
- KKR91_03610: TRAP transporter substrate-binding protein [K11688]
- KKR91_03325: TRAP transporter small permease [K11689]
- KKR91_03605: TRAP transporter small permease [K11689]
- KKR91_03320: TRAP transporter large permease [K11690]
- KKR91_03600: TRAP transporter large permease [K11690]
- KKR91_14875: Crp/Fnr family transcriptional regulator [K10914]
- glsA (KKR91_04135): glutaminase A [K01425; EC 3.5.1.2]
- glsA (KKR91_09605): glutaminase A [K01425; EC 3.5.1.2]
- KKR91_06800: cytochrome ubiquinol oxidase subunit I [K00425; EC 7.1.1.7]
- cydB (KKR91_06805): cytochrome d ubiquinol oxidase subunit II [K00426; EC 7.1.1.7]
- KKR91_15065: low molecular weight phosphotyrosine protein phosphatase [K25307; EC 3.1.3.48]
- wecB (KKR91_11355): UDP-N-acetylglucosamine 2-epimerase (non-hydrolyzing) [K01791; EC 5.1.3.14]
- wecC (KKR91_11400): UDP-N-acetyl-D-mannosamine dehydrogenase [K02472; EC 1.1.1.336]
